Glutathione metabolism - Galleria mellonella (greater wax moth)
KEGG pathway gmw00480
Organism: Galleria mellonella (greater wax moth) (Eukaryotes > Animals > Insects > Lepidoptera)
Projected from a reference pathway through KEGG orthologs, so not all of it need apply to this organism.
Only part of this genome's gene assignments is listed here.
Class: Metabolism > Metabolism of other amino acids

Glutathione biosynthesis, glutamate => glutathione (module M00118, complete in this genome):
1) L-Glutamate => gamma-L-Glutamyl-L-cysteine. ATP + L-Glutamate + L-Cysteine <=> ADP + Orthophosphate + gamma-L-Glutamyl-L-cysteine (R00894, EC 6.3.2.2). Catalysed by glutamate---cysteine ligase catalytic subunit: Gclc (113522480); glutamate---cysteine ligase regulatory subunit: Gclm (113511106).
2) gamma-L-Glutamyl-L-cysteine => Glutathione. ATP + gamma-L-Glutamyl-L-cysteine + Glycine <=> ADP + Orthophosphate + Glutathione (R00497, EC 6.3.2.3). Catalysed by glutathione synthase: 113511049.

Further reactions:
- 5-Oxoproline => L-Glutamate. ATP + 5-Oxoproline + 2 H2O <=> ADP + Orthophosphate + L-Glutamate (R00251, EC 3.5.2.9). Catalysed by 5-oxoprolinase (ATP-hydrolysing): 113522139.
- Glutathione => Cys-Gly + L-Glutamate. Glutathione + H2O <=> Cys-Gly + L-Glutamate (R00494, EC 3.4.19.13). Catalysed by gamma-glutamyltranspeptidase / glutathione hydrolase: 113509254.
- Cys-Gly => Glycine + L-Cysteine. Cys-Gly + H2O <=> L-Cysteine + Glycine (R00899, EC 3.4.11.1, 3.4.11.2). Catalysed by aminopeptidase N: 113511337, 113513178, 113514207, 113515350, 113515547, 113515584, 113515693, Apn1 (113515694), superdeath (113515695), 113515696, Apn2 (113515697), Apn4 (113517732); cytosol aminopeptidase: S-Lap (113516951).
- Glutathione + L-Amino acid => (5-L-Glutamyl)-L-amino acid + Cys-Gly. Glutathione + L-Amino acid <=> Cys-Gly + (5-L-Glutamyl)-L-amino acid (R01262, EC 2.3.2.2). Catalysed by gamma-glutamyltranspeptidase / glutathione hydrolase: 113509254.
- Glutathione => Glutathione disulfide. Insulin + 2 Glutathione <=> Reduced insulin + Glutathione disulfide (R02824, EC 1.8.4.2). Catalysed by protein-disulfide reductase (glutathione): 113520399.
- R-S-Glutathione => R-S-Cysteinylglycine + L-Glutamate. R-S-Glutathione + H2O <=> R-S-Cysteinylglycine + L-Glutamate (R03916, EC 2.3.2.2). Catalysed by gamma-glutamyltranspeptidase / glutathione hydrolase: 113509254.
- R-S-Cysteinylglycine => S-Substituted L-cysteine + Glycine. R-S-Cysteinylglycine + H2O <=> S-Substituted L-cysteine + Glycine (R04951, EC 3.4.11.1, 3.4.11.2). Catalysed by aminopeptidase N: 113511337, 113513178, 113514207, 113515350, 113515547, 113515584, 113515693, Apn1, superdeath, 113515696, Apn2, Apn4; cytosol aminopeptidase: S-Lap.
- Glutathione => Glutathione disulfide. Protein dithiol + Glutathione disulfide <=> Protein disulfide + 2 Glutathione (R03915, EC 1.8.4.2). Catalysed by protein-disulfide reductase (glutathione): 113520399.
- Glutathione => Glutathione disulfide. 2 Glutathione + ROOH <=> Glutathione disulfide + H2O + ROH (R12578, EC 1.11.1.27). Catalysed by peroxiredoxin 6: Prx6a (113518028).
- Spermidine => Spermine. S-Adenosylmethioninamine + Spermidine <=> 5'-Methylthioadenosine + Spermine (R02869, EC 2.5.1.22). Catalysed by spermine synthase: Sms (113511480).
- Tryparedoxin => Tryparedoxin disulfide. 2'-Deoxyribonucleoside diphosphate + Tryparedoxin disulfide + H2O <=> Ribonucleoside diphosphate + Tryparedoxin (R08363, EC 1.17.4.1). Catalysed by ribonucleoside-diphosphate reductase subunit M1: RnrL (113514112); ribonucleoside-diphosphate reductase subunit M2: RnrS (113518294).
- Trypanothione => Trypanothione disulfide. 2'-Deoxyribonucleoside diphosphate + Trypanothione disulfide + H2O <=> Ribonucleoside diphosphate + Trypanothione (R08364, EC 1.17.4.1). Catalysed by ribonucleoside-diphosphate reductase subunit M1: RnrL; ribonucleoside-diphosphate reductase subunit M2: RnrS.
- NADP+ => NADPH. 6-Phospho-D-gluconate + NADP+ <=> D-Ribulose 5-phosphate + CO2 + NADPH + H+ (R01528, EC 1.1.1.44). Catalysed by 6-phosphogluconate dehydrogenase: Pgd (113516568).
- NADP+ => NADPH. beta-D-Glucose 6-phosphate + NADP+ <=> D-Glucono-1,5-lactone 6-phosphate + NADPH + H+ (R02736, EC 1.1.1.363, 1.1.1.49). Catalysed by glucose-6-phosphate 1-dehydrogenase: Zw (113516632).
- L-Ornithine => Putrescine. L-Ornithine <=> Putrescine + CO2 (R00670, EC 4.1.1.17). Catalysed by ornithine decarboxylase: 113511219.
- Putrescine => Spermidine. S-Adenosylmethioninamine + Putrescine <=> 5'-Methylthioadenosine + Spermidine (R01920, EC 2.5.1.16). Catalysed by spermidine synthase: SpdS (113522141).
- Cadaverine => Aminopropylcadaverine. S-Adenosylmethioninamine + Cadaverine <=> 5'-Methylthioadenosine + Aminopropylcadaverine (R08359, EC 2.5.1.16). Catalysed by spermidine synthase: SpdS.

Modules complete in this genome:
- Glutathione biosynthesis, glutamate => glutathione (M00118)
